Nucleotide excision repair - Candidatus Tachikawaea gelatinosa
KEGG pathway sbw03420
Organism: Candidatus Tachikawaea gelatinosa (Prokaryotes > Bacteria > Enterobacteria > Tachikawaea)
Projected from a reference pathway through KEGG orthologs, so not all of it need apply to this organism.
Only part of this genome's gene assignments is listed here.
Class: Genetic Information Processing > Replication and repair

Genes
  ligA (TGUWTKB_1700): DNA ligase [K01972; EC 6.5.1.2]
  uvrD (TGUWTKB_1230): DNA helicase II [K03657; EC 5.6.2.4]
